One subsystem of 16bestgem Chordaria linearis, a genome-scale metabolic model of Chordaria linearis: 3 reactions and 26 genes.

1. PHGPX
   a hydroperoxy-fatty-acyl-[lipid] + 2 glutathione => glutathione disulfide + a hydroxy-fatty-acyl-[lipid] + H2O  (cytosol)
   Genes: (C_linearis_contig8_15613_1) or (C_linearis_contig21_5512_1) or (C_linearis_contig21_5512_1 and C_linearis_contig8_15613_1)

2. glutathione:NADP+ oxidoreductase
   glutathione disulfide + NADPH + H+ => 2 glutathione + NADP+  (cytosol)
   Genes: (C_linearis_contig20_5217_1) or (C_linearis_contig62_13494_1) or (C_linearis_contig20_5217_1 and C_linearis_contig62_13494_1) or (C_linearis_contig62_13495_1)

3. glutathione peroxidase
   2 glutathione + hydrogen peroxide => glutathione disulfide + 2 H2O  (cytosol)
   Genes: (C_linearis_contig107_1052_1) or (C_linearis_contig9_16466_1) or (C_linearis_contig87_16319_1) or (C_linearis_contig122_2092_1) or (C_linearis_contig52_12159_1) or (C_linearis_contig8_15613_1) or (C_linearis_contig21_5512_1) or (C_linearis_contig49_11411_1) or (C_linearis_contig49_11410_1) or (C_linearis_contig86_16201_1) or (C_linearis_contig45_10944_1) or (C_linearis_contig21_5512_1 and C_linearis_contig8_15613_1) or (C_linearis_contig21_5512_1 and C_linearis_contig49_11410_1 and C_linearis_contig8_15613_1) or (C_linearis_contig107_1051_1) or (C_linearis_contig15_3264_1) or (C_linearis_contig107_1051_1 and C_linearis_contig107_1052_1) or (C_linearis_contig131_2608_1) or (C_linearis_contig107_1053_1) or (C_linearis_contig46_11034_1) or (C_linearis_contig4_10071_1) or (C_linearis_contig39_9723_1) or (C_linearis_contig12_1828_1 and C_linearis_contig12_1827_1) or (C_linearis_contig54_12377_1) or (C_linearis_contig16_3786_1) or (C_linearis_contig37_9370_1)

Genes: C_linearis_contig8_15613_1, C_linearis_contig21_5512_1, C_linearis_contig107_1052_1, C_linearis_contig9_16466_1, C_linearis_contig87_16319_1, C_linearis_contig122_2092_1, C_linearis_contig52_12159_1, C_linearis_contig49_11411_1, C_linearis_contig49_11410_1, C_linearis_contig86_16201_1, C_linearis_contig45_10944_1, C_linearis_contig107_1051_1, C_linearis_contig15_3264_1, C_linearis_contig131_2608_1, C_linearis_contig107_1053_1, C_linearis_contig46_11034_1, C_linearis_contig4_10071_1, C_linearis_contig39_9723_1, C_linearis_contig12_1828_1, C_linearis_contig12_1827_1, C_linearis_contig54_12377_1, C_linearis_contig16_3786_1, C_linearis_contig37_9370_1, C_linearis_contig20_5217_1, C_linearis_contig62_13494_1, C_linearis_contig62_13495_1

Subsystem: glutathione-peroxide redox reactions